Organism: Musa acuminata
Source: MapMan bin assignment (PLAZA 5.0)

Genes assigned to this bin (1):
- Ma02_g22670

MapMan bin: Chromatin organisation > nucleosome remodeling > ISWI chromatin remodeling complexes > ISWI-CDD complex > component DDW
Identifier: 12.4.2.4.2
Parent bin: Chromatin organisation > nucleosome remodeling > ISWI chromatin remodeling complexes > ISWI-CDD complex
